A KEGG organism pathway
Organism: Desulfovibrio piger (Prokaryotes > Bacteria > Thermodesulfobacteriota > Desulfovibrio)
Derived from the reference map by orthology, which does not show that the pathway is active here.

[Reaction sequence 1]
(1) Acetyl-[acyl-carrier protein] + Malonyl-[acyl-carrier protein] => Acetoacetyl-[acp]. Acetyl-[acyl-carrier protein] + Malonyl-[acyl-carrier protein] <=> Acetoacetyl-[acp] + CO2 + Acyl-carrier protein (R04355, EC 2.3.1.179). Catalysed by 3-oxoacyl-[acyl-carrier-protein] synthase II: DESPIGER_1072, DESPIGER_2402.
(2) Acetoacetyl-[acp] <=> (3R)-3-Hydroxybutanoyl-[acyl-carrier protein]. (3R)-3-Hydroxybutanoyl-[acyl-carrier protein] + NADP+ <=> Acetoacetyl-[acp] + NADPH + H+ (R04533, EC 1.1.1.100). Catalysed by 3-oxoacyl-[acyl-carrier protein] reductase: DESPIGER_1070, DESPIGER_2400.
(3) (3R)-3-Hydroxybutanoyl-[acyl-carrier protein] <=> But-2-enoyl-[acyl-carrier protein]. (3R)-3-Hydroxybutanoyl-[acyl-carrier protein] <=> But-2-enoyl-[acyl-carrier protein] + H2O (R04428, EC 4.2.1.59). Catalysed by 3-hydroxyacyl-[acyl-carrier-protein] dehydratase: DESPIGER_2518, DESPIGER_2399.
(4) But-2-enoyl-[acyl-carrier protein] <=> Butyryl-[acp]. Butyryl-[acp] + NAD+ <=> But-2-enoyl-[acyl-carrier protein] + NADH + H+ (R04429, EC 1.3.1.9). Catalysed by enoyl-[acyl-carrier protein] reductase I: DESPIGER_0099. Alternatively: Butyryl-[acp] + NADP+ <=> But-2-enoyl-[acyl-carrier protein] + NADPH + H+ (R04430, EC 1.3.1.10). Catalysed by enoyl-[acyl-carrier protein] reductase I: DESPIGER_0099.
(5) Butyryl-[acp] + Malonyl-[acyl-carrier protein] => 3-Oxohexanoyl-[acp]. Butyryl-[acp] + Malonyl-[acyl-carrier protein] <=> 3-Oxohexanoyl-[acp] + CO2 + Acyl-carrier protein (R04952, EC 2.3.1.179). Catalysed by 3-oxoacyl-[acyl-carrier-protein] synthase II: DESPIGER_1072, DESPIGER_2402.
(6) 3-Oxohexanoyl-[acp] <=> (3R)-3-Hydroxyhexanoyl-[acyl-carrier protein]. (3R)-3-Hydroxyhexanoyl-[acyl-carrier protein] + NADP+ <=> 3-Oxohexanoyl-[acp] + NADPH + H+ (R04953, EC 1.1.1.100). Catalysed by 3-oxoacyl-[acyl-carrier protein] reductase: DESPIGER_1070, DESPIGER_2400.
(7) (3R)-3-Hydroxyhexanoyl-[acyl-carrier protein] <=> trans-Hex-2-enoyl-[acp]. (3R)-3-Hydroxyhexanoyl-[acyl-carrier protein] <=> trans-Hex-2-enoyl-[acp] + H2O (R04954, EC 4.2.1.59). Catalysed by 3-hydroxyacyl-[acyl-carrier-protein] dehydratase: DESPIGER_2518, DESPIGER_2399.
(8) trans-Hex-2-enoyl-[acp] <=> Hexanoyl-[acp]. Hexanoyl-[acp] + NAD+ <=> trans-Hex-2-enoyl-[acp] + NADH + H+ (R04955, EC 1.3.1.9). Catalysed by enoyl-[acyl-carrier protein] reductase I: DESPIGER_0099. Alternatively: Hexanoyl-[acp] + NADP+ <=> trans-Hex-2-enoyl-[acp] + NADPH + H+ (R04956, EC 1.3.1.10). Catalysed by enoyl-[acyl-carrier protein] reductase I: DESPIGER_0099.
(9) Hexanoyl-[acp] + Malonyl-[acyl-carrier protein] => 3-Oxooctanoyl-[acp]. Hexanoyl-[acp] + Malonyl-[acyl-carrier protein] <=> 3-Oxooctanoyl-[acp] + CO2 + Acyl-carrier protein (R04957, EC 2.3.1.179). Catalysed by 3-oxoacyl-[acyl-carrier-protein] synthase II: DESPIGER_1072, DESPIGER_2402.
(10) 3-Oxooctanoyl-[acp] <=> (3R)-3-Hydroxyoctanoyl-[acyl-carrier protein]. (3R)-3-Hydroxyoctanoyl-[acyl-carrier protein] + NADP+ <=> 3-Oxooctanoyl-[acp] + NADPH + H+ (R04536, EC 1.1.1.100). Catalysed by 3-oxoacyl-[acyl-carrier protein] reductase: DESPIGER_1070, DESPIGER_2400.
(11) (3R)-3-Hydroxyoctanoyl-[acyl-carrier protein] <=> trans-Oct-2-enoyl-[acp]. (3R)-3-Hydroxyoctanoyl-[acyl-carrier protein] <=> trans-Oct-2-enoyl-[acp] + H2O (R04537, EC 4.2.1.59). Catalysed by 3-hydroxyacyl-[acyl-carrier-protein] dehydratase: DESPIGER_2518, DESPIGER_2399.
(12) trans-Oct-2-enoyl-[acp] <=> Octanoyl-[acp]. Octanoyl-[acp] + NAD+ <=> trans-Oct-2-enoyl-[acp] + NADH + H+ (R04958, EC 1.3.1.9). Catalysed by enoyl-[acyl-carrier protein] reductase I: DESPIGER_0099. Alternatively: Octanoyl-[acp] + NADP+ <=> trans-Oct-2-enoyl-[acp] + NADPH + H+ (R04959, EC 1.3.1.10). Catalysed by enoyl-[acyl-carrier protein] reductase I: DESPIGER_0099.
(13) Octanoyl-[acp] + Malonyl-[acyl-carrier protein] => 3-Oxodecanoyl-[acp]. Octanoyl-[acp] + Malonyl-[acyl-carrier protein] <=> 3-Oxodecanoyl-[acp] + CO2 + Acyl-carrier protein (R04960, EC 2.3.1.179). Catalysed by 3-oxoacyl-[acyl-carrier-protein] synthase II: DESPIGER_1072, DESPIGER_2402.
(14) 3-Oxodecanoyl-[acp] <=> (3R)-3-Hydroxydecanoyl-[acyl-carrier protein]. (3R)-3-Hydroxydecanoyl-[acyl-carrier protein] + NADP+ <=> 3-Oxodecanoyl-[acp] + NADPH (R04534, EC 1.1.1.100). Catalysed by 3-oxoacyl-[acyl-carrier protein] reductase: DESPIGER_1070, DESPIGER_2400.
(15) (3R)-3-Hydroxydecanoyl-[acyl-carrier protein] <=> trans-Dec-2-enoyl-[acp]. (3R)-3-Hydroxydecanoyl-[acyl-carrier protein] <=> trans-Dec-2-enoyl-[acp] + H2O (R04535, EC 4.2.1.59). Catalysed by 3-hydroxyacyl-[acyl-carrier-protein] dehydratase: DESPIGER_2518, DESPIGER_2399.
(16) trans-Dec-2-enoyl-[acp] <=> Decanoyl-[acp]. Decanoyl-[acp] + NAD+ <=> trans-Dec-2-enoyl-[acp] + NADH + H+ (R04961, EC 1.3.1.9). Catalysed by enoyl-[acyl-carrier protein] reductase I: DESPIGER_0099. Alternatively: Decanoyl-[acp] + NADP+ <=> trans-Dec-2-enoyl-[acp] + NADPH + H+ (R04962, EC 1.3.1.10). Catalysed by enoyl-[acyl-carrier protein] reductase I: DESPIGER_0099.
(17) Decanoyl-[acp] + Malonyl-[acyl-carrier protein] => 3-Oxododecanoyl-[acp]. Decanoyl-[acp] + Malonyl-[acyl-carrier protein] <=> 3-Oxododecanoyl-[acp] + CO2 + Acyl-carrier protein (R04963, EC 2.3.1.179). Catalysed by 3-oxoacyl-[acyl-carrier-protein] synthase II: DESPIGER_1072, DESPIGER_2402.
(18) 3-Oxododecanoyl-[acp] <=> (3R)-3-Hydroxydodecanoyl-[acyl-carrier protein]. (3R)-3-Hydroxydodecanoyl-[acyl-carrier protein] + NADP+ <=> 3-Oxododecanoyl-[acp] + NADPH + H+ (R04964, EC 1.1.1.100). Catalysed by 3-oxoacyl-[acyl-carrier protein] reductase: DESPIGER_1070, DESPIGER_2400.
(19) (3R)-3-Hydroxydodecanoyl-[acyl-carrier protein] <=> trans-Dodec-2-enoyl-[acp]. (3R)-3-Hydroxydodecanoyl-[acyl-carrier protein] <=> trans-Dodec-2-enoyl-[acp] + H2O (R04965, EC 4.2.1.59). Catalysed by 3-hydroxyacyl-[acyl-carrier-protein] dehydratase: DESPIGER_2518, DESPIGER_2399.
(20) trans-Dodec-2-enoyl-[acp] <=> Dodecanoyl-[acyl-carrier protein]. Dodecanoyl-[acyl-carrier protein] + NAD+ <=> trans-Dodec-2-enoyl-[acp] + NADH + H+ (R04724, EC 1.3.1.9). Catalysed by enoyl-[acyl-carrier protein] reductase I: DESPIGER_0099. Alternatively: Dodecanoyl-[acyl-carrier protein] + NADP+ <=> trans-Dodec-2-enoyl-[acp] + NADPH + H+ (R04725, EC 1.3.1.10). Catalysed by enoyl-[acyl-carrier protein] reductase I: DESPIGER_0099.
(21) Dodecanoyl-[acyl-carrier protein] + Malonyl-[acyl-carrier protein] => 3-Oxotetradecanoyl-[acp]. Dodecanoyl-[acyl-carrier protein] + Malonyl-[acyl-carrier protein] <=> 3-Oxotetradecanoyl-[acp] + CO2 + Acyl-carrier protein (R04726, EC 2.3.1.179). Catalysed by 3-oxoacyl-[acyl-carrier-protein] synthase II: DESPIGER_1072, DESPIGER_2402.
(22) 3-Oxotetradecanoyl-[acp] <=> (3R)-3-Hydroxytetradecanoyl-[acyl-carrier protein]. (3R)-3-Hydroxytetradecanoyl-[acyl-carrier protein] + NADP+ <=> 3-Oxotetradecanoyl-[acp] + NADPH + H+ (R04566, EC 1.1.1.100). Catalysed by 3-oxoacyl-[acyl-carrier protein] reductase: DESPIGER_1070, DESPIGER_2400.
(23) (3R)-3-Hydroxytetradecanoyl-[acyl-carrier protein] <=> trans-Tetradec-2-enoyl-[acp]. (3R)-3-Hydroxytetradecanoyl-[acyl-carrier protein] <=> trans-Tetradec-2-enoyl-[acp] + H2O (R04568, EC 4.2.1.59). Catalysed by 3-hydroxyacyl-[acyl-carrier-protein] dehydratase: DESPIGER_2518, DESPIGER_2399.
(24) trans-Tetradec-2-enoyl-[acp] <=> Tetradecanoyl-[acp]. Tetradecanoyl-[acp] + NAD+ <=> trans-Tetradec-2-enoyl-[acp] + NADH + H+ (R04966, EC 1.3.1.9). Catalysed by enoyl-[acyl-carrier protein] reductase I: DESPIGER_0099. Alternatively: Tetradecanoyl-[acp] + NADP+ <=> trans-Tetradec-2-enoyl-[acp] + NADPH + H+ (R04967, EC 1.3.1.10). Catalysed by enoyl-[acyl-carrier protein] reductase I: DESPIGER_0099.
(25) Tetradecanoyl-[acp] + Malonyl-[acyl-carrier protein] => 3-Oxohexadecanoyl-[acp]. Tetradecanoyl-[acp] + Malonyl-[acyl-carrier protein] <=> 3-Oxohexadecanoyl-[acp] + CO2 + Acyl-carrier protein (R04968, EC 2.3.1.179). Catalysed by 3-oxoacyl-[acyl-carrier-protein] synthase II: DESPIGER_1072, DESPIGER_2402.
(26) 3-Oxohexadecanoyl-[acp] <=> (3R)-3-Hydroxypalmitoyl-[acyl-carrier protein]. (3R)-3-Hydroxypalmitoyl-[acyl-carrier protein] + NADP+ <=> 3-Oxohexadecanoyl-[acp] + NADPH + H+ (R04543, EC 1.1.1.100). Catalysed by 3-oxoacyl-[acyl-carrier protein] reductase: DESPIGER_1070, DESPIGER_2400.
(27) (3R)-3-Hydroxypalmitoyl-[acyl-carrier protein] <=> trans-Hexadec-2-enoyl-[acp]. (3R)-3-Hydroxypalmitoyl-[acyl-carrier protein] <=> trans-Hexadec-2-enoyl-[acp] + H2O (R04544, EC 4.2.1.59). Catalysed by 3-hydroxyacyl-[acyl-carrier-protein] dehydratase: DESPIGER_2518, DESPIGER_2399.
(28) trans-Hexadec-2-enoyl-[acp] <=> Hexadecanoyl-[acp]. Hexadecanoyl-[acp] + NAD+ <=> trans-Hexadec-2-enoyl-[acp] + NADH + H+ (R04969, EC 1.3.1.9). Catalysed by enoyl-[acyl-carrier protein] reductase I: DESPIGER_0099. Alternatively: Hexadecanoyl-[acp] + NADP+ <=> trans-Hexadec-2-enoyl-[acp] + NADPH + H+ (R04970, EC 1.3.1.10). Catalysed by enoyl-[acyl-carrier protein] reductase I: DESPIGER_0099.

[Reaction sequence 2 (genes listed for only part of it)]
(1) Acetyl-CoA <=> Malonyl-CoA. ATP + Acetyl-CoA + HCO3- <=> ADP + Orthophosphate + Malonyl-CoA (R00742, EC 6.4.1.2). Catalysed by acetyl-CoA carboxylase carboxyl transferase subunit alpha: DESPIGER_2177.
(2) Malonyl-CoA => Malonyl-[acyl-carrier protein]. Malonyl-CoA + Acyl-carrier protein <=> CoA + Malonyl-[acyl-carrier protein] (R01626, EC 2.3.1.39). Catalysed by [acyl-carrier-protein] S-malonyltransferase: DESPIGER_1212.
(3) From the substrate of step 1: Acetyl-CoA => Acetyl-[acyl-carrier protein]. Reaction R01624. No gene is listed for this step.
(4) Acetyl-[acyl-carrier protein] + Malonyl-[acyl-carrier protein] => Acetoacetyl-[acp]. Reaction R04355 (DESPIGER_1072, DESPIGER_2402), as in step 1 of reaction sequence 1.
  Alternative to steps 3-4: Acetyl-CoA + Malonyl-[acyl-carrier protein] => Acetoacetyl-[acp]. Acetyl-CoA + Malonyl-[acyl-carrier protein] <=> Acetoacetyl-[acp] + CoA + CO2 (R10707, EC 2.3.1.180). Catalysed by 3-oxoacyl-[acyl-carrier-protein] synthase III: DESPIGER_1069.

[Further reactions]
  Hexadecanoic acid => Palmitoyl-CoA. ATP + Hexadecanoic acid + CoA <=> AMP + Palmitoyl-CoA + Diphosphate (R01280, EC 6.2.1.3). Catalysed by long-chain-fatty-acid---CoA ligase: DESPIGER_1913, DESPIGER_0283.
  Acyl-[acyl-carrier protein] + Malonyl-[acyl-carrier protein] => 3-Oxoacyl-[acyl-carrier protein]. Acyl-[acyl-carrier protein] + Malonyl-[acyl-carrier protein] <=> 3-Oxoacyl-[acyl-carrier protein] + CO2 + Acyl-carrier protein (R02768, EC 2.3.1.179). Catalysed by 3-oxoacyl-[acyl-carrier-protein] synthase II: DESPIGER_1072, DESPIGER_2402.
  3-Oxoacyl-[acyl-carrier protein] <=> (3R)-3-Hydroxyacyl-[acyl-carrier protein]. (3R)-3-Hydroxyacyl-[acyl-carrier protein] + NADP+ <=> 3-Oxoacyl-[acyl-carrier protein] + NADPH + H+ (R02767, EC 1.1.1.100). Catalysed by 3-oxoacyl-[acyl-carrier protein] reductase: DESPIGER_1070, DESPIGER_2400.
  (3R)-3-Hydroxyacyl-[acyl-carrier protein] <=> trans-2,3-Dehydroacyl-[acyl-carrier protein]. (3R)-3-Hydroxyacyl-[acyl-carrier protein] <=> trans-2,3-Dehydroacyl-[acyl-carrier protein] + H2O (R10208, EC 4.2.1.59). Catalysed by 3-hydroxyacyl-[acyl-carrier-protein] dehydratase: DESPIGER_2518, DESPIGER_2399.
  trans-2,3-Dehydroacyl-[acyl-carrier protein] <=> Acyl-[acyl-carrier protein]. Acyl-[acyl-carrier protein] + NAD+ <=> trans-2,3-Dehydroacyl-[acyl-carrier protein] + NADH + H+ (R01403, EC 1.3.1.9). Catalysed by enoyl-[acyl-carrier protein] reductase I: DESPIGER_0099.
  trans-2,3-Dehydroacyl-[acyl-carrier protein] <=> Acyl-[acyl-carrier protein]. Acyl-[acyl-carrier protein] + NADP+ <=> trans-2,3-Dehydroacyl-[acyl-carrier protein] + NADPH + H+ (R01404, EC 1.3.1.10). Catalysed by enoyl-[acyl-carrier protein] reductase I: DESPIGER_0099.
  Hexadecanoyl-[acp] + Malonyl-[acyl-carrier protein] => 3-Oxostearoyl-[acp]. Hexadecanoyl-[acp] + Malonyl-[acyl-carrier protein] <=> 3-Oxostearoyl-[acp] + Acyl-carrier protein + CO2 (R07762, EC 2.3.1.179). Catalysed by 3-oxoacyl-[acyl-carrier-protein] synthase II: DESPIGER_1072, DESPIGER_2402.
  3-Oxostearoyl-[acp] <=> (3R)-3-Hydroxyoctadecanoyl-[acyl-carrier protein]. 3-Oxostearoyl-[acp] + NADPH + H+ <=> (3R)-3-Hydroxyoctadecanoyl-[acyl-carrier protein] + NADP+ (R07763, EC 1.1.1.100). Catalysed by 3-oxoacyl-[acyl-carrier protein] reductase: DESPIGER_1070, DESPIGER_2400.
  (3R)-3-Hydroxyoctadecanoyl-[acyl-carrier protein] <=> (2E)-Octadecenoyl-[acp]. (3R)-3-Hydroxyoctadecanoyl-[acyl-carrier protein] <=> (2E)-Octadecenoyl-[acp] + H2O (R07764, EC 2.3.1.-, 4.2.1.-). Catalysed by 3-hydroxyacyl-[acyl-carrier-protein] dehydratase: DESPIGER_2518, DESPIGER_2399.
  (2E)-Octadecenoyl-[acp] <=> Octadecanoyl-[acyl-carrier protein]. (2E)-Octadecenoyl-[acp] + NADH + H+ <=> Octadecanoyl-[acyl-carrier protein] + NAD+ (R07765, EC 1.3.1.9). Catalysed by enoyl-[acyl-carrier protein] reductase I: DESPIGER_0099.
  Long-chain fatty acid => Long-chain acyl-CoA. ATP + Long-chain fatty acid + CoA <=> AMP + Diphosphate + Long-chain acyl-CoA (R00390, EC 6.2.1.3). Catalysed by long-chain-fatty-acid---CoA ligase: DESPIGER_1913, DESPIGER_0283.

[Compounds on the reference map, across all species]
Acetyl-CoA; Malonyl-CoA; Palmitoyl-CoA; Acyl-[acyl-carrier protein]; Acyl-carrier protein; Hexadecanoic acid; Malonate; Long-chain fatty acid; 3-Oxoacyl-[acyl-carrier protein]; trans-2,3-Dehydroacyl-[acyl-carrier protein]; (9Z)-Octadecenoic acid; Oleoyl-[acyl-carrier protein]; Malonyl-[acyl-carrier protein]; (3R)-3-Hydroxyacyl-[acyl-carrier protein]; Octadecanoic acid; Decanoic acid; Dodecanoic acid; Long-chain acyl-CoA; Acetyl-[acyl-carrier protein]; Octadecanoyl-[acyl-carrier protein]; cis-Dec-3-enoyl-[acp]; But-2-enoyl-[acyl-carrier protein]; (3R)-3-Hydroxybutanoyl-[acyl-carrier protein]; (3R)-3-Hydroxydecanoyl-[acyl-carrier protein]; (3R)-3-Hydroxyoctanoyl-[acyl-carrier protein]; (3R)-3-Hydroxypalmitoyl-[acyl-carrier protein]; (3R)-3-Hydroxytetradecanoyl-[acyl-carrier protein]; Dodecanoyl-[acyl-carrier protein]; Acetoacetyl-[acp]; Butyryl-[acp]; 3-Oxohexanoyl-[acp]; (3R)-3-Hydroxyhexanoyl-[acyl-carrier protein]; trans-Hex-2-enoyl-[acp]; Hexanoyl-[acp]; 3-Oxooctanoyl-[acp]; trans-Oct-2-enoyl-[acp]; Octanoyl-[acp]; 3-Oxodecanoyl-[acp]; trans-Dec-2-enoyl-[acp]; Decanoyl-[acp]; 3-Oxododecanoyl-[acp]; (3R)-3-Hydroxydodecanoyl-[acyl-carrier protein]; trans-Dodec-2-enoyl-[acp]; 3-Oxotetradecanoyl-[acp]; trans-Tetradec-2-enoyl-[acp]; Tetradecanoyl-[acp]; 3-Oxohexadecanoyl-[acp]; trans-Hexadec-2-enoyl-[acp]; Hexadecanoyl-[acp]; Octanoic acid; Tetradecanoic acid; (9Z)-Hexadecenoic acid; 3-Oxostearoyl-[acp]; (3R)-3-Hydroxyoctadecanoyl-[acyl-carrier protein]; (2E)-Octadecenoyl-[acp]; Hexadecenoyl-[acyl-carrier protein]; Long-chain acyl-[acyl-carrier protein]; n-7 Unsaturated acyl-[acyl-carrier protein]

The pathway described above: Fatty acid biosynthesis - Desulfovibrio piger
KEGG pathway dpg00061
Class: Metabolism > Lipid metabolism

[Modules complete in this genome]
  beta-Oxidation, acyl-CoA synthesis (M00086)
  Fatty acid biosynthesis, elongation (M00083)

[Related pathways]
  Citrate cycle (TCA cycle); Fatty acid degradation; beta-Alanine metabolism; Glycerolipid metabolism; Glycerophospholipid metabolism; Pyruvate metabolism; Lipoic acid metabolism
